Valine, leucine, and isoleucine metabolism in Kingella denitrificans ATCC 33394
Subsystem of AGORA2 Kingella denitrificans ATCC 33394, a genome-scale metabolic model of Kingella denitrificans ATCC 33394, version 2.01. It holds 23 reactions and 12 genes.
Reactions are grouped by the subsystem they have in other AGORA2 strains.

1. (R)-2,3-Dihydroxy-3-methylpentanoate:NADP+ oxidoreductase (23DHMPO), EC 1.1.1.86
   (R)-2,3-Dihydroxy-3-methylpentanoate + NADP+ <-> (R)-3-Hydroxy-3-methyl-2-oxopentanoate + H+ + NADPH  (cytoplasm)
   Genes: HMPREF9098_RS01820

2. (S)-2-Aceto-2-hydroxybutanoate isomerase (2AHBUTI), EC 1.1.1.86, 5.4.99.3
   (S)-2-Aceto-2-hydroxybutanoate <-> (R)-3-Hydroxy-3-methyl-2-oxopentanoate  (cytoplasm)
   Genes: HMPREF9098_RS01820

3. acyl-CoA dehydrogenase (Isobutiryl-CoA) (ACOADH2), EC 1.3.8.1
   2 isobutyryl-CoA(4-) + O2 -> 2 2-Methylprop-2-enoyl-CoA + 2 H2O  (cytoplasm)
   Genes: HMPREF9098_RS02430

4. dihydroxy-acid dehydratase (2,3-dihydroxy-3-methylbutanoate) (DHAD1), EC 4.2.1.9
   (R)-2,3-Dihydroxy-3-methylbutanoate -> 3-methyl-2-oxobutanoate + H2O  (cytoplasm)
   Genes: HMPREF9098_RS06465

5. 3-methyl-2-oxobutanoate synthase (3MOBS), EC 2.3.3.13, 4.1.3.12
   3-Carboxy-3-hydroxy-4-methylpentanoate + CoA + H+ <-> 3-methyl-2-oxobutanoate + Acetyl-CoA + H2O  (cytoplasm)
   Genes: HMPREF9098_RS05325

6. Valine Transaminase (VALTA), EC 2.6.1.42, 2.6.1.6
   2-Oxoglutarate + L-valine <-> 3-methyl-2-oxobutanoate + L-glutamate  (cytoplasm)
   Genes: HMPREF9098_RS10485

7. Valine-pyruvate aminotransferase, reversible (VPAMTr), EC 2.6.1.66
   Pyruvate + L-valine <-> 3-methyl-2-oxobutanoate + L-alanine  (cytoplasm)
   Genes: HMPREF9098_RS05465

8. Isoleucine Transaminase (ILETA), EC 2.6.1.42
   2-Oxoglutarate + L-isoleucine <-> 3-methyl-2-oxopentanoate + L-glutamate  (cytoplasm)
   Genes: HMPREF9098_RS10485

9. 2-oxoisovalerate dehydrogenase (acylating; 3-methyl-2-oxopentanoate) (OIVD3), EC 1.2.1.25
   3-methyl-2-oxopentanoate + CoA + NAD+ -> 2-methylbutanoyl-CoA(4-) + CO2 + NADH  (cytoplasm)

10. (S)-2-methylbutanoyl-CoA:oxygen 2,3-oxidoreductase (ACOAD20), EC 1.3.8.1
   2 2-methylbutanoyl-CoA(4-) + O2 -> 2 2-methylcrotonoyl-CoA(4-) + 2 H2O  (cytoplasm)
   Genes: HMPREF9098_RS02430

11. Leucine Transaminase (LEUTA), EC 2.6.1.42, 2.6.1.6, 2.6.1.67
   2-Oxoglutarate + L-leucine <-> 4-methyl-2-oxopentanoate + L-glutamate  (cytoplasm)
   Genes: HMPREF9098_RS10485

12. 2-oxoisovalerate dehydrogenase (acylating; 4-methyl-2-oxopentaoate) (OIVD1r), EC 1.2.1.25
   4-methyl-2-oxopentanoate + CoA + NAD+ <-> CO2 + Isovaleryl-CoA + NADH  (cytoplasm)

13. Dihydroxy-acid dehydratase (2,3-dihydroxy-3-methylpentanoate) (DHAD2), EC 4.2.1.9
   (R)-2,3-Dihydroxy-3-methylpentanoate -> 3-methyl-2-oxopentanoate + H2O  (cytoplasm)
   Genes: HMPREF9098_RS06465

14. 3-isopropylmalate dehydrogenase (EC 1.1.1.85) (IPMDr)
   3-Carboxy-2-hydroxy-4-methylpentanoate + NAD+ <-> 3-Carboxy-4-methyl-2-oxopentanoate + H+ + NADH  (cytoplasm)
   Genes: HMPREF9098_RS05290

15. 3-isopropylmalate dehydratase (IPPMIa), EC 4.2.1.33
   3-Carboxy-2-hydroxy-4-methylpentanoate <-> 2-Isopropylmaleate + H2O  (cytoplasm)
   Genes: HMPREF9098_RS04130 or HMPREF9098_RS10090 or (HMPREF9098_RS04130 and HMPREF9098_RS10090)

16. 2-isopropylmalate hydratase (IPPMIb), EC 4.2.1.33
   2-Isopropylmaleate + H2O <-> 3-Carboxy-3-hydroxy-4-methylpentanoate  (cytoplasm)
   Genes: HMPREF9098_RS04130 or HMPREF9098_RS10090 or (HMPREF9098_RS10090 and HMPREF9098_RS04130)

17. ketol-acid reductoisomerase (2,3-dihydroxy-3-methylbutanoate) (KARA1), EC 1.1.1.86
   (R)-2,3-Dihydroxy-3-methylbutanoate + NADP+ <-> (S)-2-Acetolactate + H+ + NADPH  (cytoplasm)
   Genes: HMPREF9098_RS01820

18. 2-Acetolactate pyruvate-lyase (carboxylating) (ACLS_b), EC 2.2.1.6
   (S)-2-Acetolactate + Thiamine diphosphate <-> Hydroxy ethyl Thiamin diphosphate + Pyruvate  (cytoplasm)
   Genes: HMPREF9098_RS01230 and HMPREF9098_RS01225

19. (S)-2-Aceto-2-hydroxybutanoate pyruvate-lyase (carboxylating) (ACHBPL), EC 2.2.1.6
   2-Oxobutanoate + Hydroxy ethyl Thiamin diphosphate <-> (S)-2-Aceto-2-hydroxybutanoate + Thiamine diphosphate  (cytoplasm)
   Genes: HMPREF9098_RS01225 and HMPREF9098_RS01230

20. pyruvatethiamin diphosphate acetaldehydetransferase (ACLS_a), EC 2.2.1.6
   H+ + Pyruvate + Thiamine diphosphate -> CO2 + Hydroxy ethyl Thiamin diphosphate  (cytoplasm)
   Genes: (HMPREF9098_RS01230 and HMPREF9098_RS01225) or HMPREF9098_RS01190

21. Lipoamide synthase (LPAMS), EC 1.2.4.1
   S-Acetyldihydrolipoamide + Thiamine diphosphate -> Hydroxy ethyl Thiamin diphosphate + lipoamide  (cytoplasm)
   Genes: HMPREF9098_RS01190

22. (S)-2-Acetolactate isomerase (ALACI), EC 5.4.99.3, 1.1.1.86
   (S)-2-Acetolactate <-> 2-Oxo-3-hydroxyisovalerate  (cytoplasm)
   Genes: HMPREF9098_RS01820

23. ketol-acid reductoisomerase (2,3-dihydroxy-3-methylbutanoate) (KARA3), EC 1.1.1.86
   (R)-2,3-Dihydroxy-3-methylbutanoate + NADP+ <-> 2-Oxo-3-hydroxyisovalerate + H+ + NADPH  (cytoplasm)
   Genes: HMPREF9098_RS01820